A KEGG organism pathway
Organism: Shewanella amazonensis (Prokaryotes > Bacteria > other Gammaproteobacteria > Shewanella)
Derived from the reference map by orthology, which does not show that the pathway is active here.

Genes
* Sama_0863: MutT/nudix family protein [K08311; EC 3.6.1.-]
* Sama_1989: RNAse E [K08300; EC 3.1.26.12]
* Sama_3215: ATP-dependent RNA helicase, DEAD box family [K03732; EC 5.6.2.7]
* Sama_1036: enolase [K01689; EC 4.2.1.11]
* Sama_0966: Polyribonucleotide nucleotidyltransferase [K00962; EC 2.7.7.8]
* Sama_2687: ATP-dependent RNA helicase, DEAD box family [K11927; EC 5.6.2.7]
* Sama_0808: DEAD/DEAH box helicase domain protein [K11927; EC 5.6.2.7]
* Sama_0383: ATP-dependent RNA helicase RhlE [K11927; EC 5.6.2.7]
* Sama_2404: ATP-dependent RNA helicase, DEAD box family [K11927; EC 5.6.2.7]
* Sama_2447: ATP-dependent RNA helicase, DEAD box family [K11927; EC 5.6.2.7]
* Sama_3067: RNAse R [K12573; EC 3.1.13.1]
* Sama_0512: ATP-dependent RNA helicase DeaD [K05592; EC 5.6.2.7]
* Sama_0333: ATP-dependent DNA helicase RecQ [K03654; EC 5.6.2.4]
* Sama_3217: transcription termination factor Rho [K03628]
* Sama_2511: chaperone protein DnaK [K04043]
* Sama_3124: chaperonin GroEL [K04077; EC 5.6.1.7]
* Sama_3025: RNA-binding protein Hfq [K03666]
* Sama_2011: Polyphosphate kinase [K00937; EC 2.7.4.1]
* Sama_0778: tRNA nucleotidyltransferase (CCA-adding enzyme) [K00970; EC 2.7.7.19]

This pathway is RNA degradation - Shewanella amazonensis.
KEGG pathway saz03018
Class: Genetic Information Processing > Folding, sorting and degradation

The correct processing, quality control and turnover of cellular RNA molecules are critical to many aspects in the expression of genetic information. In eukaryotes, two major pathways of mRNA decay exist and both pathways are initiated by poly(A) shortening of the mRNA. In the 5' to 3' pathway, this is followed by decapping which then permits the 5' to 3' exonucleolytic degradation of transcripts. In the 3' to 5' pathway, the exosome, a large multisubunit complex, plays a key role. The exosome exists in archaeal cells, too. In bacteria, endoribonuclease E, a key enzyme involved in RNA decay and processing, organizes a protein complex called degradosome. RNase E or R interacts with the phosphate-dependent exoribonuclease polynucleotide phosphorylase, DEAD-box helicases, and additional factors in the RNA-degrading complex.
